L-methionine biosynthesis via de novo pathway in Crotalus adamanteus

Class: Amino-acid biosynthesis. Proteins placed by automatic annotation (unreviewed entries).

Sub-pathway: L-methionine from L-homocysteine (MetH route)
Step 1 of 1: methionine synthase (EC 2.1.1.13). Genes: A0A0F7Z8S4
  (6S)-5-methyl-5,6,7,8-tetrahydrofolate + L-homocysteine = (6S)-5,6,7,8-tetrahydrofolate + L-methionine [RHEA:11172]
